Hydrolases: acting on acid anhydrides (EC 3.6) in the metabolic network rhea_MYCS2 of Mycolicibacterium smegmatis (strain ATCC 700084 / mc(2)155) (Mycobacterium smegmatis)

- diadenosine hexaphosphate hydrolase (ATP-forming): 2 ATP + 2 H(+) <=> P(1),P(6)-bis(5'-adenosyl) hexaphosphate + H2O [generic compartment 1]. Genes: MSMEG_2390. EC 3.6.1.61
- ATP diphosphatase: diphosphate + AMP + H(+) <=> ATP + H2O [generic compartment 1]. Genes: MSMEG_5422. EC 3.6.1.8
- phosphoribosyl-ATP diphosphatase: diphosphate + H(+) + 1-(5-phospho-beta-D-ribosyl)-5'-AMP <=> 1-(5-phospho-beta-D-ribosyl)-ATP + H2O [generic compartment 1]. Genes: MSMEG_4181. EC 3.6.1.31
- acylphosphatase: an acyl phosphate + H2O <=> a carboxylate + phosphate [generic compartment 1]. Genes: MSMEG_2422. EC 3.6.1.7
- nucleotide diphosphatase: diphosphate + a ribonucleoside 5'-phosphate <=> a ribonucleoside 5'-triphosphate + H2O [generic compartment 1]. Genes: MSMEG_1811. EC 3.6.1.9
- nucleotide diphosphatase: diphosphate + a 2'-deoxyribonucleoside 5'-phosphate <=> a 2'-deoxyribonucleoside 5'-triphosphate + H2O [generic compartment 1]. Genes: MSMEG_1811. EC 3.6.1.9
- 8-oxo-(d)GTP phosphatase: 8-oxo-dGTP + H2O <=> 8-oxo-dGDP + H(+) + phosphate [generic compartment 1]. Genes: MSMEG_2390. EC 3.6.1.69
- 8-oxo-(d)GTP phosphatase: 8-oxo-GTP + H2O <=> 8-oxo-GDP + H(+) + phosphate [generic compartment 1]. Genes: MSMEG_2390. EC 3.6.1.69
- GDP + H(+) + phosphate <=> GTP + H2O [generic compartment 1]. Genes: MSMEG_5247. EC 3.6.5.n1, 3.6.5.4, 3.6.5.2, 3.6.5.3
- diadenosine hexaphosphate hydrolase (ATP-forming): P(1),P(4)-bis(5'-adenosyl) tetraphosphate + H2O <=> AMP + ATP + 2 H(+) [generic compartment 1]. Genes: MSMEG_2390. EC 3.6.1.61
- undecaprenyl-diphosphate phosphatase: di-trans,octa-cis-undecaprenyl diphosphate + H2O <=> di-trans,octa-cis-undecaprenyl phosphate + H(+) + phosphate [generic compartment 1]. Genes: MSMEG_4194. EC 3.6.1.27
- 8-oxo-dGDP phosphatase: 8-oxo-dGMP + H(+) + phosphate <=> 8-oxo-dGDP + H2O [generic compartment 1]. Genes: MSMEG_2390. EC 3.6.1.58
- 8-oxo-dGDP phosphatase: 8-oxo-GMP + H(+) + phosphate <=> 8-oxo-GDP + H2O [generic compartment 1]. Genes: MSMEG_2390. EC 3.6.1.58
- diadenosine hexaphosphate hydrolase (ATP-forming): ADP + ATP + 2 H(+) <=> P(1),P(5)-bis(5'-adenosyl) pentaphosphate + H2O [generic compartment 1]. Genes: MSMEG_2390. EC 3.6.1.61
- dUTP diphosphatase: diphosphate + H(+) + dUMP <=> dUTP + H2O [generic compartment 1]. Genes: MSMEG_2765. EC 3.6.1.23
